Organism: Jiangella anatolica. Proteins placed by automatic annotation (unreviewed entries).

Member: UDP-N-acetylglucosamine diphosphorylase (EC 2.7.7.23); glucosamine-1-phosphate N-acetyltransferase (EC 2.3.1.157). Genes: glmU (C1I92_05015, A0A2W2CYZ8)
  N-acetyl-alpha-D-glucosamine 1-phosphate + UTP + H(+) = UDP-N-acetyl-alpha-D-glucosamine + diphosphate [RHEA:13509]
  alpha-D-glucosamine 1-phosphate + acetyl-CoA = N-acetyl-alpha-D-glucosamine 1-phosphate + CoA + H(+) [RHEA:13725]

Pathway: LPS lipid A biosynthesis (bacterial outer membrane biogenesis) in Jiangella anatolica.
